farnesylcysteine salvage pathway

Organism: Zostera marina
Source: ZmarinaCyc enzyme list, placed on PMN pathways by enzyme name (computationally predicted pathway/genome database)

Identifier: PWY-6577
Synonyms: farnesylcysteine detoxification pathway; (E,E)-farnesyl diphosphate biosynthesis II; all trans-farnesyl diphosphate biosynthesis II; farnesylcysteine from farnesylated protein salvage pathway
Pathway class: All-Trans-Farnesyl-PP-Biosynthesis; Detoxification
Evidence in the reference record: computational

Summary (from the reference record of this pathway):
Protein prenylation is an important regulatory modification that can often affect the ability of proteins to interact with membranes or other proteins. Through a series of successive reactions, prenylated proteins typically end up with a C-terminal cysteine residue bearing a farnesylcysteine or geranylgeranylcysteine methyl ester. Therefore, during the process of prenylated protein degradation, S-(2E,6E)-farnesyl-L-cysteine or all-trans-geranylgeranylcysteine are typically released [PMID 17425716, 19969520]. The pathway depicted here shows a way that these isoprenylcysteine compounds can be recycled for further use in the cell while preventing the accumulation of potentially dangerous substances. For instance, free S-(2E,6E)-farnesyl-L-cysteine can cause problems for cells by acting as a competitive inhibitor of regulatory isoprenylcysteine methyltransferases (ICMTs) that modify prenylated proteins [PMID 19969520]. And, 2-trans,-6-trans-farnesol can be toxic at high levels [PMID 10938345]. Meanwhile, (2E,6E)-farnesyl diphosphate is an important compound used for protein prenylation, sterol biosynthesis, and sesquiterpene biosynthesis [PMID 10557276]. Although this pathway has been hypothesized to occur in Arabidopsis thaliana col and other important enzymatic activities associated with the pathway have been detected in Nicotiana tabacum and Ipomoea batatas, there is no direct evidence for all of the enzymes present in the pathway in any one species. It is also unclear what other species this pathway is likely to exist in. Given the widespread occurence of prenylated proteins and biosynthetic pathways that utilize (2E,6E)-farnesyl diphosphate in the plant kingdom, numerous plant species may use this pathway. However, there are alternative mechanisms for metabolizing S-(2E,6E)-farnesyl-L-cysteine and farnesylcysteine methyl esters that depend on the activity of flavin-dependent monooxygenases or cysteine Β-lyases shown to exist in pigs and rats [PMID 8199308, 2318851] which may also exist in some plants. Yeast also certainly generate farnesylated proteins [PMID 1917931], but the fate of S-(2E,6E)-farnesyl-L-cysteine and farnesylcysteine methyl esters in fungi is unknown. Currently, there is no evidence for the existence of this pathway in prokaryotes. Interestingly, blocks in early steps in this pathway can affect biological processes that depend on protein prenylation. For instance, abscisic acid (ABA)-mediated signaling in Arabidopsis thaliana col involves the targeted methylation of the farnesylcysteine residue on prenylated proteins via isoprenylcysteine methyltransferases (ICMTs). Normal ABA signaling is disrupted when mutants with lowered farnesylcysteine lyase activity have elevated levels of free S-(2E,6E)-farnesyl-L-cysteine that acts as a competitive inhibitor of ICMTs [PMID 17425716, 19969520].

Steps:
1. S-(2E,6E)-farnesyl-L-cysteine + dioxygen + H2O => (2E,6E)-farnesal + L-cysteine + hydrogen peroxide (EC 1.8.3.6; RXN-11623)
   no enzyme is linked to this step in the database
2. (2E,6E)-farnesal + NADPH + H+ => (2E,6E)-farnesol + NADP+ (EC 1.1.1.216; FARNESOL-DEHYDROGENASE-RXN)
   no enzyme is linked to this step in the database
3. CTP + (2E,6E)-farnesol => CDP + (2E,6E)-farnesyl phosphate + H+ (EC 2.7.1.216; RXN-11625)
   enzyme: farnesol kinase, encoded by Zosma04g25580
4. (2E,6E)-farnesyl phosphate + CTP => (2E,6E)-farnesyl diphosphate + CDP (EC 2.7.4.32; RXN-11626)
   no enzyme is linked to this step in the database

Genes (1): Zosma04g25580
